Organism: Zoysia japonica ssp. nagirizaki
Source: MapMan bin assignment (PLAZA 5.0)

Genes assigned to this bin (3):
- Zjn_sc00072.1.g00440.1.am.mkhc
- Zjn_sc00016.1.g02310.1.sm.mkhc
- Zjn_sc00043.1.g03670.1.sm.mkhc

MapMan bin: Lipid metabolism > fatty acid biosynthesis > citrate shuttle > mitochondrial dicarboxylate transporter
Identifier: 5.1.1.1
Parent bin: Lipid metabolism > fatty acid biosynthesis > citrate shuttle
